protein > synthesis > ribosome biogenesis;protein > synthesis > ribosomal protein > eukaryotic > 60S subunit > L9
Chlamydomonas reinhardtii, MapMan bin assignment (MapMan 3, JGI v5.5)

Parent bin: protein > synthesis > ribosome biogenesis;protein > synthesis > ribosomal protein > eukaryotic > 60S subunit

Genes assigned to this bin (1):
- CHLRE_12g494050v5 (ribosomal protein L9)
